# Valine, leucine and isoleucine degradation - Candidatus Odyssella acanthamoebae
KEGG pathway paca00280
Organism: Candidatus Odyssella acanthamoebae (Prokaryotes > Bacteria > Alphaproteobacteria > Odyssella)
The steps and any description are KEGG's general ones. This genome's genes are matched to them by orthology.
Class: Metabolism > Amino acid metabolism

## Propanoyl-CoA metabolism, propanoyl-CoA => succinyl-CoA (module M00741, complete in this genome)
1. Propanoyl-CoA => (S)-Methylmalonyl-CoA. ATP + Propanoyl-CoA + HCO3- <=> ADP + Orthophosphate + (S)-Methylmalonyl-CoA (R01859, EC 6.4.1.3). Catalysed by propionyl-CoA carboxylase alpha subunit: ID47_03895; propionyl-CoA carboxylase beta subunit: ID47_03885.
2. (S)-Methylmalonyl-CoA <=> (R)-Methylmalonyl-CoA. (R)-Methylmalonyl-CoA <=> (S)-Methylmalonyl-CoA (R02765, EC 5.1.99.1). Catalysed by methylmalonyl-CoA/ethylmalonyl-CoA epimerase: ID47_06270.
3. (R)-Methylmalonyl-CoA <=> Succinyl-CoA (R00833, EC 5.4.99.2). Catalysed by methylmalonyl-CoA mutase: ID47_01750.

## Leucine degradation, leucine => acetoacetate + acetyl-CoA (module M00036, partly present)
1. L-Leucine <=> 4-Methyl-2-oxopentanoate. Reaction R01090. No gene is listed for this step.
2. 4-Methyl-2-oxopentanoate + Enzyme N6-(lipoyl)lysine => [Dihydrolipoyllysine-residue (2-methylpropanoyl)transferase] S-(3-methylbutanoyl)dihydrolipoyllysine. Reaction R07601 then R07602. No gene is listed for this step.
3. [Dihydrolipoyllysine-residue (2-methylpropanoyl)transferase] S-(3-methylbutanoyl)dihydrolipoyllysine => 3-Methylbutanoyl-CoA + Enzyme N6-(dihydrolipoyl)lysine. Reaction R04097. No gene is listed for this step.
4. Enzyme N6-(dihydrolipoyl)lysine => Enzyme N6-(lipoyl)lysine. Enzyme N6-(dihydrolipoyl)lysine + NAD+ <=> Enzyme N6-(lipoyl)lysine + NADH + H+ (R07618, EC 1.8.1.4). Catalysed by dihydrolipoyl dehydrogenase: ID47_03610, ID47_01820.
5. From the product of step 3: 3-Methylbutanoyl-CoA => 3-Methylcrotonyl-CoA. 3-Methylbutanoyl-CoA + FAD <=> 3-Methylcrotonyl-CoA + FADH2 (R04095, EC 1.3.8.4). Catalysed by isovaleryl-CoA dehydrogenase: ID47_01970.
6. 3-Methylcrotonyl-CoA => 3-Methylglutaconyl-CoA. ATP + 3-Methylcrotonyl-CoA + HCO3- <=> ADP + Orthophosphate + 3-Methylglutaconyl-CoA (R04138, EC 6.4.1.4). Catalysed by 3-methylcrotonyl-CoA carboxylase alpha subunit: ID47_02290; 3-methylcrotonyl-CoA carboxylase beta subunit: ID47_07990.
7. 3-Methylglutaconyl-CoA <=> (S)-3-Hydroxy-3-methylglutaryl-CoA. (S)-3-Hydroxy-3-methylglutaryl-CoA <=> 3-Methylglutaconyl-CoA + H2O (R02085, EC 4.2.1.18). Catalysed by methylglutaconyl-CoA hydratase: ID47_02295.
8. (S)-3-Hydroxy-3-methylglutaryl-CoA => Acetoacetate. Reaction R01360. No gene is listed for this step.

## Further reactions
2-Methylacetoacetyl-CoA => Propanoyl-CoA + Acetyl-CoA. Propanoyl-CoA + Acetyl-CoA <=> CoA + 2-Methylacetoacetyl-CoA (R00927, EC 2.3.1.16). Catalysed by acetyl-CoA acyltransferase: ID47_00490.
Acetyl-CoA <=> Acetoacetyl-CoA. 2 Acetyl-CoA <=> CoA + Acetoacetyl-CoA (R00238, EC 2.3.1.16, 2.3.1.9). Catalysed by acetyl-CoA C-acetyltransferase: ID47_03805, ID47_04085; acetyl-CoA acyltransferase: ID47_00490.
(S)-3-Hydroxyisobutyryl-CoA => (S)-3-Hydroxyisobutyrate. (S)-3-Hydroxyisobutyryl-CoA + H2O <=> CoA + (S)-3-Hydroxyisobutyrate (R05064, EC 3.1.2.4). Catalysed by 3-hydroxyisobutyryl-CoA hydrolase: ID47_07905.
(S)-3-Hydroxyisobutyrate <=> (S)-Methylmalonate semialdehyde. (S)-3-Hydroxyisobutyrate + NAD+ <=> (S)-Methylmalonate semialdehyde + NADH + H+ (R05066, EC 1.1.1.31). Catalysed by 3-hydroxyisobutyrate dehydrogenase: ID47_10990.
Acetoacetate => Acetoacetyl-CoA. ATP + Acetoacetate + CoA <=> AMP + Diphosphate + Acetoacetyl-CoA (R01357, EC 6.2.1.16). Catalysed by acetoacetyl-CoA synthetase: ID47_10000.
2-Methyl-3-oxopropanoate => Propanoyl-CoA. 2-Methyl-3-oxopropanoate + CoA + NAD+ <=> Propanoyl-CoA + CO2 + NADH + H+ (R00922, EC 1.2.1.27). Catalysed by malonate-semialdehyde dehydrogenase (acetylating) / methylmalonate-semialdehyde dehydrogenase: ID47_10985.

## Modules complete in this genome
Propanoyl-CoA metabolism, propanoyl-CoA => succinyl-CoA (M00741)
